MapMan bin: RNA processing > mRNA silencing > transacting siRNA pathway > regulatory protein (CLSY3/4)
Species: Setaria viridis
Database: MapMan bin assignment (PLAZA 5.0)
Identifier: 16.9.1.2
Parent bin: RNA processing > mRNA silencing > transacting siRNA pathway

Genes assigned to this bin (2):
- LOC117845339 (SNF2 domain-containing protein CLASSY 1)
- LOC117848443 (uncharacterized LOC117848443)
